PPP1R13L: predicted functional interactions
Reactome functional interaction network. Organism: Homo sapiens.

PPP1R13L has a predicted functional interaction (classifier score) with CBX6 (0.92), HIF1AN (0.89), NFKB1 (0.92), NFKB2 (0.92), PPP1CA (0.89).